Organism: Flavobacterium aquatile LMG 4008 = ATCC 11947. Proteins placed by automatic annotation (unreviewed entries).

Member: thymidylate synthase (EC 2.1.1.45). Genes: thyA (LG45_01055, A0A095SXF7)
  dUMP + (6R)-5,10-methylene-5,6,7,8-tetrahydrofolate = 7,8-dihydrofolate + dTMP [RHEA:12104]

Pathway: dTTP biosynthesis (pyrimidine metabolism) in Flavobacterium aquatile LMG 4008 = ATCC 11947.
